Organism: Methanomassiliicoccaceae archaeon DOK, genome GCA_009911715.1 (Thermoplasmatota); 1 of 2 orthologous groups of one pathway present.

- AsnB, Asparagine synthetase B (glutamine-hydrolyzing) (COG0367; EC 6.3.5.4): JS82_02875 (QHK17120.1, 264 aa), JS82_04285 (QHK17361.1, 269 aa)
  L-aspartate + L-glutamine + ATP + H2O = L-asparagine + L-glutamate + AMP + diphosphate + H(+)
Not found in this genome: AsnA (COG2502)

Pathway or system: Asparagine biosynthesis.
